Organism: Rattus norvegicus (translated from human by orthology)

Regulation collected from pathway and interaction resources:
1. Rfx1 induces transcription of [this gene product] [SIGNOR, TRRUST, DoRothEA confidence D; PMID 11823510, 12938212]
2. Rfxank induces transcription of [this gene product] [ExTRI, NTNU.Curated, TRRUST; PMID 11258423, 12938212]
3. A0A0G2JSI8 regulates transcription of [this gene product] [HTRIdb; PMID 20610535]
4. A6K2T4 induces transcription of [this gene product] [ENCODE-proximal, KEGG, TRRUST, DoRothEA confidence A; PMID 11258423]
5. Creb1 (Cyclic AMP-responsive element-binding protein 1) induces transcription of [this gene product] [ExTRI, KEGG, NTNU.Curated, RegNetwork, TRED, TRRUST, DoRothEA confidence A; PMID 12938212]
6. Rfxap induces transcription of [this gene product] [TRRUST; PMID 11258423]
7. Binding partners, no direction known: A0A8I6ANG9 [HINT, HPRD, Macrophage, SPIKE; PMID 23222639, 9311912, 14966190, 16189514]; RT1-DOa [DIP, HINT; PMID 23222639]

Target: A0A023ILQ6
Identifier: A0A023ILQ6